# Snodgrassella alvi Amel09

Carbohydrate-active enzymes of this genome, by CAZy family (locus or protein name [GenBank protein]).
Taxonomy ID: 1196083
Lineage: cellular organisms; Bacteria; Pseudomonadati; Pseudomonadota; Betaproteobacteria; Neisseriales; Neisseriaceae; Snodgrassella
Glycoside Hydrolases (GH) in 13 proteins; GlycosylTransferases (GT) in 26 proteins; Carbohydrate Esterases (CE) in 1 proteins; Carbohydrate-Binding Modules (CBM) in 5 proteins

GH3 (1): ABX025_11315 (NagZ) [XES29442.1]
GH19 (3): ABX025_12470 (fragment) [XCQ81492.1]; ABX025_12475 (fragment) [XCQ81493.1]; ABX025_15475 (fragment) [XES28641.1]
GH23 (4): ABX025_05095 [XCQ82481.1]; ABX025_09035 (fragment) [XCQ81001.1]; ABX025_07595 (fragment) [XCQ80819.1]; ABX025_14845 [XES29499.1]
GH23+CBM50+CBM50 (1): ABX025_15005 [XES29298.1]
GH102 (2): ABX025_01825 (fragment) [XCQ82025.1]; ABX025_15990 [XES28869.1]
GH103 (1): ABX025_10445 (MltB) [XES29460.1]
GHnc (1): ABX025_01300 [XCQ81947.1]
GT2 (14): ABX025_00865 (fragment) [XCQ81882.1]; ABX025_01515 (fragment) [XCQ81984.1]; ABX025_02205 (fragment) [XCQ82782.2]; ABX025_00875 (fragment) [XCQ81884.1]; ABX025_01510 (fragment) [XCQ81983.1]; ABX025_08840 (fragment) [XCQ80978.1]; ABX025_08835 (fragment) [XCQ80977.1]; ABX025_02260 (fragment) [XCQ82094.2]; ABX025_12915 [XCQ81563.2]; ABX025_15930 [XES28848.1]; ABX025_15820 [XES28806.1]; ABX025_15395 [XES28622.1]; ABX025_14980 [XES29281.1]; ABX025_15400 [XES28623.1]
GT19 (1): ABX025_14290 (LpxB) [XCQ81757.1]
GT25 (2): ABX025_02255 [XCQ82093.1]; ABX025_02240 [XCQ82090.1]
GT28 (1): ABX025_04965 (MurG) [XCQ82469.2]
GT30 (1): ABX025_05765 (WaaA) [XES29085.1]
GT32 (1): ABX025_01525 [XCQ81986.1]
GT51 (2): ABX025_10695 (MtgA) [XCQ81225.1]; ABX025_06395 [XES29118.1]
GT104 (2): ABX025_02585 (EarP) (fragment) [XCQ82135.1]; ABX025_16055 (EarP) [XES28909.1]
GT119 (2): ABX025_08570 (RodA) [XCQ80941.1]; ABX025_04960 (FtsW) [XES29038.1]
CE11 (1): ABX025_01065 (LpxC) [XES28819.1]
CBM50 (3): ABX025_11885 [XCQ81390.1]; ABX025_00415 [XCQ81837.2]; ABX025_00365 [XES28769.1]
CBM50+CBM50 (1): ABX025_09045 [XCQ81003.1]